Cytoskeleton organisation > microfilament network > actin polymerisation > Arp2/3 actin polymerization initiation complex > component Arp2
Vanilla planifolia, MapMan bin assignment (PLAZA 5.0)

Identifier: 20.2.2.1.1
Parent bin: Cytoskeleton organisation > microfilament network > actin polymerisation > Arp2/3 actin polymerization initiation complex

Genes assigned to this bin (2):
- HPP92_011532
- HPP92_011540
